Siroheme biosynthesis in Natronolimnohabitans innermongolicus JCM 12255

Class: Porphyrin-containing compound metabolism. Proteins placed by automatic annotation (unreviewed entries).

Sub-pathway: sirohydrochlorin from precorrin-2
Step 1 of 1: precorrin-2 dehydrogenase (EC 1.3.1.76). Genes: C493_14993 (L9WUP1)
  precorrin-2 + NAD(+) = sirohydrochlorin + NADH + 2 H(+) [RHEA:15613]
